Fatty Acid Degradation in Marinobacterium jannaschii DSM 6295
Subsystem of EMBL GEMs Marinobacterium jannaschii DSM 6295, a genome-scale metabolic model of Marinobacterium jannaschii DSM 6295. It holds 3 reactions and 4 genes.
The model file names no subsystems; reactions are grouped by the subsystem or pathway that their identifiers have in BiGG, VMH, KEGG or MetaCyc, so a group may be only a fragment of its pathway.

reaction | equation | compartment | EC | gene rule | PMID
ACOAD1: Acyl-CoA dehydrogenase (butanoyl-CoA) | Crotonoyl-CoA + H+ + Nicotinamide adenine dinucleotide - reduced => Butanoyl-CoA + Nicotinamide adenine dinucleotide | cytosol | 1.3.99.2 | WP_027858229.1 | -
ACOAD2: Acyl-CoA dehydrogenase (hexanoyl-CoA) | H+ + Trans-Hex-2-enoyl-CoA + Nicotinamide adenine dinucleotide - reduced => Hexanoyl-CoA (n-C6:0CoA) + Nicotinamide adenine dinucleotide | cytosol | 1.3.1.44 | WP_027858229.1 | -
FACOAL140: Fatty acid  CoA ligase  tetradecanoate | ATP + Coenzyme A + Tetradecanoate (n-C14:0) => AMP + Diphosphate + Tetradecanoyl-CoA (n-C14:0CoA) | cytosol | - | WP_027856505.1 or WP_027858240.1 or WP_051560141.1 | -

Genes: WP_027858229.1, WP_027856505.1, WP_027858240.1, WP_051560141.1